Tetrahydrofolate biosynthesis in Deinococcus arboris

Class: Cofactor biosynthesis. Proteins placed by automatic annotation (unreviewed entries).

Sub-pathway: 2-amino-4-hydroxy-6-hydroxymethyl-7,8-dihydropteridine diphosphate from 7,8-dihydroneopterin triphosphate
Step 3 of 4: dihydroneopterin aldolase (EC 4.1.2.25). Genes: folB (GO986_15170, A0A7C9HST6)
  7,8-dihydroneopterin = 6-hydroxymethyl-7,8-dihydropterin + glycolaldehyde [RHEA:10540]

Sub-pathway: 7,8-dihydrofolate from 2-amino-4-hydroxy-6-hydroxymethyl-7,8-dihydropteridine diphosphate and 4-aminobenzoate
Step 1 of 2: dihydropteroate synthase (EC 2.5.1.15). Genes: folP (GO986_15175, A0A7C9HSZ7)
  (7,8-dihydropterin-6-yl)methyl diphosphate + 4-aminobenzoate = 7,8-dihydropteroate + diphosphate [RHEA:19949]

Sub-pathway: 5,6,7,8-tetrahydrofolate from 7,8-dihydrofolate
Step 1 of 1: dihydrofolate reductase (EC 1.5.1.3). Genes: GO986_18935 (A0A7C9MB81)
  (6S)-5,6,7,8-tetrahydrofolate + NADP(+) = 7,8-dihydrofolate + NADPH + H(+) [RHEA:15009]

Not placed at a step:
Other members. Genes: folK (GO986_15165, A0A7C9I4D1)
